Organism: Aerosticca soli Dysh456, genome GCF_003967035.1 (Gammaproteobacteria); 4 of 7 orthologous groups of one pathway present.

- Dcd, dCTP deaminase (COG0717; EC 3.5.4.13): ALSL_RS08010 (WP_126538092.1, 188 aa)
- Dut, dUTP pyrophosphatase (dUTPase) (COG0756; EC 3.6.1.23): ALSL_RS00325 (WP_170172040.1, 155 aa)
- ThyA, Thymidylate synthase (COG0207; EC 2.1.1.45): ALSL_RS10695 (WP_126539018.1, 264 aa)
- Tmk, Thymidylate kinase (COG0125; EC 2.7.4.9): ALSL_RS07850 (WP_126538036.1, 212 aa)
Not found in this genome: NrdD (COG1328), Dut2 (COG4508), ThyX (COG1351)

Pathway or system: Thymidylate biosynthesis.
